Folate biosynthesis in Gossypium raimondii

Organism: Gossypium raimondii. PlantSEED functional roles with their genes and reactions; genes were assigned by protein similarity to curated Arabidopsis enzymes.

GTP cyclohydrolase I (EC 3.5.4.16) type 1
  genes: Gorai.004G059200.1, Gorai.001G231000.1
  H2O + GTP => Formate + H+ + 7,8-Dihydroneopterin 3'-triphosphate
Dihydroneopterin triphosphate diphosphatase (EC 3.6.1.n4)
  genes: Gorai.013G079300.1
  H2O + 7,8-Dihydroneopterin 3'-triphosphate => PPi + H+ + Dihydroneopterin phosphate
Dihydroneopterin aldolase (EC 4.1.2.25)
  genes: Gorai.002G153400.1, Gorai.012G141600.1, Gorai.006G076900.1
  Dihydroneopterin <=> Glycolaldehyde + 6-hydroxymethyl dihydropterin
2-amino-4-hydroxy-6-hydroxymethyldihydropteridine pyrophosphokinase (EC 2.7.6.3)
  genes: Gorai.008G176100.1
  ATP + 6-hydroxymethyl dihydropterin <=> AMP + H+ + 2-Amino-4-hydroxy-6-hydroxymethyl-7-8-dihydropteridinediphosphate
Dihydropteroate synthase (EC 2.5.1.15)
  genes: Gorai.008G176100.1
  ABEE + 2-Amino-4-hydroxy-6-hydroxymethyl-7-8-dihydropteridinediphosphate => PPi + Dihydropteroate
Dihydrofolate synthase (EC 6.3.2.12)
  genes: Gorai.008G270800.1
  ATP + L-Glutamate + Dihydropteroate <=> ADP + Phosphate + H+ + Dihydrofolate
Dihydrofolate reductase (EC 1.5.1.3)
  genes: Gorai.005G245400.1, Gorai.013G236900.1, Gorai.002G005200.1
  NADP + Tetrahydrofolate <=> NADPH + H+ + Dihydrofolate
Para-aminobenzoate synthase, amidotransferase component (EC 2.6.1.85)
  genes: Gorai.011G240300.1
  L-Glutamine + Chorismate <=> L-Glutamate + ADC
Para-aminobenzoate synthase, aminase component (EC 2.6.1.85)
  genes: Gorai.011G240300.1
  L-Glutamine + Chorismate <=> L-Glutamate + ADC
Methenyltetrahydrofolate cyclohydrolase (EC 3.5.4.9)
  genes: Gorai.001G134500.1, Gorai.008G010500.1, Gorai.011G229100.1, Gorai.011G229400.1
  H2O + 5-10-Methenyltetrahydrofolate <=> H+ + 10-Formyltetrahydrofolate
  H2O + CPD-5727 <=> FORMYL-THF-GLU-N
Formate--tetrahydrofolate ligase (EC 6.3.4.3)
  genes: Gorai.012G017900.1
  ATP + Formate + Tetrahydrofolate <=> ADP + Phosphate + 10-Formyltetrahydrofolate
  ADP + Phosphate + FORMYL-THF-GLU-N <=> ATP + Formate + THF-GLU-N
10-Formyltetrahydrofolate transport
  genes: Gorai.011G100500.1, Gorai.011G165800.1, Gorai.006G240100.1
  10-Formyltetrahydrofolate [inside] <=> 10-Formyltetrahydrofolate [outside]
Serine hydroxymethyltransferase (EC 2.1.2.1)
  genes: Gorai.007G230800.1, Gorai.005G242100.1, Gorai.009G241600.1, Gorai.005G092100.1, Gorai.012G151600.1, Gorai.005G097200.1, Gorai.011G153900.1, Gorai.006G223800.1, Gorai.009G046400.1, Gorai.010G102600.1
  H2O + Glycine + 5-10-Methylenetetrahydrofolate <=> L-Serine + Tetrahydrofolate
Tetrahydrofolate transport
  genes: Gorai.011G100500.1, Gorai.011G165800.1, Gorai.006G240100.1
  Tetrahydrofolate [inside] <=> Tetrahydrofolate [outside]
5,10-methenyltetrahydrofolate to 5-formyltetrahydrofolate hydrolase
  genes: Gorai.007G230800.1, Gorai.005G242100.1, Gorai.009G241600.1, Gorai.005G092100.1, Gorai.012G151600.1, Gorai.005G097200.1, Gorai.011G153900.1, Gorai.006G223800.1, Gorai.009G046400.1, Gorai.010G102600.1
  H2O + 5-10-Methenyltetrahydrofolate <=> H+ + 5-Formyltetrahydrofolate
5-Formyltetrahydrofolate transport
  genes: Gorai.011G100500.1, Gorai.011G165800.1, Gorai.006G240100.1
  5-Formyltetrahydrofolate [inside] <=> 5-Formyltetrahydrofolate [outside]
Aminodeoxychorismate lyase (EC 4.1.3.38)
  genes: Gorai.009G375000.1, Gorai.010G108900.1
  ADC => Pyruvate + H+ + ABEE
UDP-glucose:p-aminobenzoate glucosyltransferase
  genes: Gorai.001G226500.1, Gorai.005G008100.1, Gorai.001G226600.1, Gorai.005G007900.1, Gorai.005G008000.1
  UDP-glucose + ABEE <=> UDP + p-PAPA-Glc
5-Methylenetetrahydrofolate transport
  genes: Gorai.011G100500.1, Gorai.011G165800.1, Gorai.006G240100.1
  5-10-Methylenetetrahydrofolate [inside] <=> 5-10-Methylenetetrahydrofolate [outside]
5-Methyltetrahydrofolate transport
  genes: Gorai.011G100500.1, Gorai.011G165800.1, Gorai.006G240100.1
  5-Methyltetrahydrofolate [inside] <=> 5-Methyltetrahydrofolate [outside]
5-Methylenyltetrahydrofolate transport
  genes: Gorai.011G100500.1, Gorai.011G165800.1, Gorai.006G240100.1
  5-10-Methenyltetrahydrofolate [inside] <=> 5-10-Methenyltetrahydrofolate [outside]

Class: Cofactors

MetaCyc pathways covered: folate polyglutamylation; 6-hydroxymethyl-dihydropterin diphosphate biosynthesis I; 4-aminobenzoate biosynthesis